Isopentenyl diphosphate biosynthesis via DXP pathway in Fannyhessea vaginae DSM 15829

Class: Isoprenoid biosynthesis. Proteins placed by automatic annotation (unreviewed entries).

Sub-pathway: isopentenyl diphosphate from 1-deoxy-D-xylulose 5-phosphate
Step 1 of 6: 1-deoxy-D-xylulose-5-phosphate reductoisomerase (EC 1.1.1.267). Genes: dxr (HMPREF0091_10751, F1T538)
  2-C-methyl-D-erythritol 4-phosphate + NADP(+) = 1-deoxy-D-xylulose 5-phosphate + NADPH + H(+) [RHEA:13717]
Step 2 of 6: 2-C-methyl-D-erythritol 4-phosphate cytidylyltransferase (EC 2.7.7.60). Genes: ispD (HMPREF0091_10223, F1T3I2)
  2-C-methyl-D-erythritol 4-phosphate + CTP + H(+) = 4-CDP-2-C-methyl-D-erythritol + diphosphate [RHEA:13429]
Step 3 of 6: 4-(cytidine 5'-diphospho)-2-C-methyl-D-erythritol kinase (EC 2.7.1.148). Genes: ispE (HMPREF0091_11124, F1T6S3)
  4-CDP-2-C-methyl-D-erythritol + ATP = 4-CDP-2-C-methyl-D-erythritol 2-phosphate + ADP + H(+) [RHEA:18437]
Step 4 of 6: 2-C-methyl-D-erythritol 2,4-cyclodiphosphate synthase (EC 4.6.1.12). Genes: ispF (HMPREF0091_10224, F1T3I3)
  4-CDP-2-C-methyl-D-erythritol 2-phosphate = 2-C-methyl-D-erythritol 2,4-cyclic diphosphate + CMP [RHEA:23864]
Step 5 of 6: (E)-4-hydroxy-3-methylbut-2-enyl-diphosphate synthase (flavodoxin) (EC 1.17.7.3). Genes: ispG (HMPREF0091_10749, F1T536)
  (2E)-4-hydroxy-3-methylbut-2-enyl diphosphate + oxidized [flavodoxin] + H2O + 2 H(+) = 2-C-methyl-D-erythritol 2,4-cyclic diphosphate + reduced [flavodoxin] [RHEA:43604]
Step 6 of 6: 4-hydroxy-3-methylbut-2-enyl diphosphate reductase (EC 1.17.7.4). Genes: ispH (HMPREF0091_10989, F1T689)
  isopentenyl diphosphate + 2 oxidized [2Fe-2S]-[ferredoxin] + H2O = (2E)-4-hydroxy-3-methylbut-2-enyl diphosphate + 2 reduced [2Fe-2S]-[ferredoxin] + 2 H(+) [RHEA:24488]
  dimethylallyl diphosphate + 2 oxidized [2Fe-2S]-[ferredoxin] + H2O = (2E)-4-hydroxy-3-methylbut-2-enyl diphosphate + 2 reduced [2Fe-2S]-[ferredoxin] + 2 H(+) [RHEA:24825]
